# Coenzyme metabolism > phylloquinone biosynthesis > salvage phytyl-diphosphate biosynthesis > phytyl-phosphate kinase (VTE6)

Organism: Glycine max
Source: MapMan bin assignment (PLAZA 5.0)

Genes assigned to this bin (2):
- LOC100791489 (protein VTE6, chloroplastic)
- LOC100818598 (protein VTE6, chloroplastic)

Identifier: 7.14.1.1
Parent bin: Coenzyme metabolism > phylloquinone biosynthesis > salvage phytyl-diphosphate biosynthesis
